MapMan bin: Protein homeostasis > proteolysis > metallopeptidase activities > M48-class metallopeptidase activities
Species: Solanum lycopersicum
Database: MapMan bin assignment (MapMan store resource 539)
Identifier: 19.4.5.5
Parent bin: Protein homeostasis > proteolysis > metallopeptidase activities
Child terms with annotated genes: Protein homeostasis > proteolysis > metallopeptidase activities > M48-class metallopeptidase activities > zinc metalloprotease (PGM48) (1); Protein homeostasis > proteolysis > metallopeptidase activities > M48-class metallopeptidase activities > zinc metalloprotease (STE24) (1); Protein homeostasis > proteolysis > metallopeptidase activities > M48-class metallopeptidase activities > zinc metalloprotease (OMA1) (1)

Protein homeostasis > proteolysis > metallopeptidase activities > M48-class metallopeptidase activities > zinc metalloprotease (PGM48) (1):
- LOC101249793 (plastoglobule-localized metallopeptidase 48, chloroplastic)

Protein homeostasis > proteolysis > metallopeptidase activities > M48-class metallopeptidase activities > zinc metalloprotease (STE24) (1):
- LOC101247858 (CAAX prenyl protease 1 homolog)

Protein homeostasis > proteolysis > metallopeptidase activities > M48-class metallopeptidase activities > zinc metalloprotease (OMA1) (1):
- Solyc03g007000
